Organism: Niallia endozanthoxylica. Proteins placed by automatic annotation (unreviewed entries).

Sub-pathway: prephenate from chorismate
Step 1 of 1: chorismate mutase (EC 5.4.99.5). Genes: aroH (F4V44_09615, A0A5J5HYJ6)
  chorismate = prephenate [RHEA:13897]

Pathway: prephenate biosynthesis (metabolic intermediate biosynthesis) in Niallia endozanthoxylica.
